Ribosome 50S subunit in Flavihumibacter rivuli IMCC34838

Genome GCF_018595685.2 (Bacteroidota); 32 of 33 orthologous groups present.

- RplA, Ribosomal protein L1 (COG0081): KJS94_RS08045 (WP_214447730.1, 230 aa)
- RplB, Ribosomal protein L2 (COG0090): KJS94_RS07435 (WP_214449446.1, 277 aa)
- RplC, Ribosomal protein L3 (COG0087): KJS94_RS07450 (WP_214449449.1, 205 aa)
- RplD, Ribosomal protein L4 (COG0088): KJS94_RS07445 (WP_214449448.1, 212 aa)
- RplE, Ribosomal protein L5 (COG0094): KJS94_RS07390 (WP_214449438.1, 191 aa)
- RplF, Ribosomal protein L6P/L9E (COG0097): KJS94_RS07375 (WP_214449435.1, 184 aa)
- RplI, Ribosomal protein L9 (COG0359): KJS94_RS00395 (WP_214446784.1, 148 aa)
- RplJ, Ribosomal protein L10 (COG0244): KJS94_RS08040 (WP_214447731.1, 179 aa)
- RplK, Ribosomal protein L11 (COG0080): KJS94_RS08050 (WP_214447729.1, 147 aa)
- RplL, Ribosomal protein L7/L12 (COG0222): KJS94_RS08035 (WP_214447732.1, 124 aa)
- RplM, Ribosomal protein L13 (COG0102): KJS94_RS11585 (WP_214448827.1, 147 aa)
- RplN, Ribosomal protein L14 (COG0093): KJS94_RS07400 (WP_187255355.1, 122 aa)
- RplO, Ribosomal protein L15 (COG0200): KJS94_RS07355 (WP_214449431.1, 149 aa)
- RplP, Ribosomal protein L16/L10AE (COG0197): KJS94_RS07415 (WP_214449442.1, 139 aa)
- RplR, Ribosomal protein L18 (COG0256): KJS94_RS07370 (WP_214449434.1, 117 aa)
- RplS, Ribosomal protein L19 (COG0335): KJS94_RS17500 (WP_214449325.1, 121 aa)
- RplT, Ribosomal protein L20 (COG0292): KJS94_RS05435 (WP_214446302.1, 114 aa)
- RplU, Ribosomal protein L21 (COG0261): KJS94_RS01840 (WP_214447052.1, 100 aa)
- RplV, Ribosomal protein L22 (COG0091): KJS94_RS07425 (WP_214449444.1, 111 aa)
- RplW, Ribosomal protein L23 (COG0089): KJS94_RS07440 (WP_214449447.1, 99 aa)
- RplX, Ribosomal protein L24 (COG0198): KJS94_RS07395 (WP_214449439.1, 112 aa)
- RplY, Ribosomal protein L25 (general stress protein Ctc) (COG1825): KJS94_RS01075 (WP_214446910.1, 194 aa)
- RpmA, Ribosomal protein L27 (COG0211): KJS94_RS01835 (WP_214447051.1, 88 aa)
- RpmB, Ribosomal protein L28 (COG0227): KJS94_RS06515 (WP_214446503.1, 78 aa)
- RpmC, Ribosomal protein L29 (COG0255): KJS94_RS07410 (WP_214449441.1, 69 aa)
- RpmD, Ribosomal protein L30/L7E (COG1841): KJS94_RS07360 (WP_214449432.1, 59 aa)
- RpmE, Ribosomal protein L31 (COG0254): KJS94_RS04895 (WP_214446197.1, 82 aa)
- RpmF, Ribosomal protein L32 (COG0333): KJS94_RS05765 (WP_214446362.1, 64 aa)
- RpmG, Ribosomal protein L33 (COG0267): KJS94_RS06510 (WP_214446502.1, 60 aa)
- RpmH, Ribosomal protein L34 (COG0230): KJS94_RS15760 (WP_214448476.1, 51 aa)
- RpmI, Ribosomal protein L35 (COG0291): KJS94_RS05440 (WP_214446303.1, 65 aa)
- RpmJ, Ribosomal protein L36 (COG0257): KJS94_RS03505 (WP_046369371.1, 38 aa)
Not found in this genome: RplQ (COG0203)
